Organism: Saccharothrix ecbatanensis. Proteins placed by automatic annotation (unreviewed entries).

Sub-pathway: UDP from UMP (UMPK route)
Step 1 of 1: UMP kinase (EC 2.7.4.22). Genes: pyrH (F4560_005091, A0A7W9HN31)
  UMP + ATP = UDP + ADP [RHEA:24400]

Sub-pathway: CTP from UDP
Step 2 of 2: CTP synthase (glutamine hydrolyzing) (EC 6.3.4.2). Genes: pyrG (F4560_004563, A0A7W9HM70)
  UTP + L-glutamine + ATP + H2O = CTP + L-glutamate + ADP + phosphate + 2 H(+) [RHEA:26426]
  L-glutamine + H2O = L-glutamate + NH4(+) [RHEA:15889]
  UTP + NH4(+) + ATP = CTP + ADP + phosphate + 2 H(+) [RHEA:16597]

Pathway: CTP biosynthesis via de novo pathway (pyrimidine metabolism) in Saccharothrix ecbatanensis.
